Pathway: Mismatch repair - Rhodoferax lithotrophicus
KEGG pathway rlh03430
Organism: Rhodoferax lithotrophicus (Prokaryotes > Bacteria > Betaproteobacteria > Rhodoferax)
Projected from a reference pathway through KEGG orthologs, so not all of it need apply to this organism.
Only part of this genome's gene assignments is listed here.
Class: Genetic Information Processing > Replication and repair

## Genes
* MIZ03_2493: DNA ligase [K01972; EC 6.5.1.2]
* MIZ03_1753: DNA polymerase III subunit epsilon [K02342; EC 2.7.7.7]
* MIZ03_2139: DNA polymerase III PolC-type [K02342; EC 2.7.7.7]
* MIZ03_4068: DNA polymerase III PolC-type [K02342; EC 2.7.7.7]
* MIZ03_1527: DNA helicase II [K03657; EC 5.6.2.4]
* MIZ03_2408: ATP-dependent DNA helicase Rep [K03657; EC 5.6.2.4]
* MIZ03_3006: single-stranded-DNA-specific exonuclease RecJ [K07462; EC 3.1.-.-]
